Cadherin signaling - Triticum urartu (red wild einkorn wheat)
KEGG pathway tua04519
Organism: Triticum urartu (red wild einkorn wheat) (Eukaryotes > Plants > Monocots > Grass family)
Derived from the reference map by orthology, which does not show that the pathway is active here.

## Interactions and regulation (reference wiring, genes placed by orthology)
- The complex of BRK1 + GRL activates ARPC4 group (ARPC4, ARP2, DIS2, LOC125515458, 125529062 [ACTR3]).
- The complex of BRK1 + GRL activates ARPC4 group.

## Genes
- 125529584: shaggy-related protein kinase delta isoform X1 [K03083; EC 2.7.11.26]
- 125529672: shaggy-related protein kinase kappa-like isoform X1 [K03083; EC 2.7.11.26]
- 125552914: mitogen-activated protein kinase kinase 1 [K04368; EC 2.7.12.2]
- 125513494: Ras-related C3 botulinum toxin substrate 1 [K04392]
- 125514620: Ras-related C3 botulinum toxin substrate 1 [K04392]
- 125522572: Ras-related C3 botulinum toxin substrate 1 [K04392]
- ROP9 (125537214): Ras-related C3 botulinum toxin substrate 1 [K04392]
- 125543367: Ras-related C3 botulinum toxin substrate 1 [K04392]
- 125513313: probable histone acetyltransferase HAC-like 1 [K04498; EC 2.3.1.48]
- 125513317: probable histone acetyltransferase HAC-like 1 [K04498; EC 2.3.1.48]
- 125524260: probable histone acetyltransferase HAC-like 1 isoform X1 [K04498; EC 2.3.1.48]
- 125535214: probable histone acetyltransferase HAC-like 3 isoform X1 [K04498; EC 2.3.1.48]
- 125546309: probable histone acetyltransferase HAC-like 3 isoform X1 [K04498; EC 2.3.1.48]
- 125543667: presenilin-like protein At1g08700 [K04505; EC 3.4.23.-]
- GRL (125520442): NCK-associated protein 1 [K05750]
- BRK1 (125528420): chromosome 3 open reading frame 10 [K05752]
- ARPC4 (125553161): actin related protein 2/3 complex, subunit 4 [K05755]
- LOC125515458 (125515458): actin related protein 2/3 complex, subunit 1A/1B [K05757]
- DIS2 (125544251): actin-related protein 2/3 complex subunit 2A [K05758]
- 125514553: nicastrin [K06171]
- 125546187: gamma-secretase subunit APH1-like [K06172]
- LOC125546189 (125546189): gamma-secretase subunit APH-1 [K06172]
- 125515561: serine\/threonine-protein phosphatase PP1-like [K06269; EC 3.1.3.16]
- 125515567: serine\/threonine-protein phosphatase PP1-like [K06269; EC 3.1.3.16]
- 125519723: serine\/threonine-protein phosphatase PP1 [K06269; EC 3.1.3.16]
- 125528684: serine\/threonine-protein phosphatase PP1 [K06269; EC 3.1.3.16]
- 125542704: serine\/threonine-protein phosphatase alpha-3 isoform-like [K06269; EC 3.1.3.16]
- 125543982: serine\/threonine-protein phosphatase PP1-like [K06269; EC 3.1.3.16]
- 125545235: serine\/threonine-protein phosphatase PP1-like [K06269; EC 3.1.3.16]
- 125550099: serine\/threonine-protein phosphatase PP1-like [K06269; EC 3.1.3.16]
- 125550117: serine\/threonine-protein phosphatase PP1-like [K06269; EC 3.1.3.16]
- 125550472: serine\/threonine-protein phosphatase PP1 [K06269; EC 3.1.3.16]
- 125552230: serine\/threonine-protein phosphatase PP1 [K06269; EC 3.1.3.16]
- 125553280: serine\/threonine-protein phosphatase PP1-like [K06269; EC 3.1.3.16]
- 125541517: uncharacterized protein LOC125541517 isoform X1 [K06685]
- 125543900: MOB kinase activator-like 1A [K06685]
- ARP2 (125545322): actin-related protein 2 [K17260]
- 125529062: actin-related protein 3 [K18584]
